A KEGG organism pathway
Organism: Candidatus Riesia pediculischaeffi (Prokaryotes > Bacteria > Enterobacteria > Riesia)
Genes are placed on KEGG's reference pathway by orthology. The organism may not use every step.
Only part of this genome's gene assignments is listed here.

Reactions
* UDP-N-acetylmuramoyl-L-alanine => UDP-N-acetylmuramoyl-L-alanyl-D-glutamate. ATP + UDP-N-acetylmuramoyl-L-alanine + D-Glutamate <=> ADP + Orthophosphate + UDP-N-acetylmuramoyl-L-alanyl-D-glutamate (R02783, EC 6.3.2.9). Catalysed by UDP-N-acetylmuramoylalanine--D-glutamate ligase: AOQ87_00520.
* trans,trans-Farnesyl diphosphate => di-trans,poly-cis-Undecaprenyl diphosphate. trans,trans-Farnesyl diphosphate + 8 Isopentenyl diphosphate <=> di-trans,poly-cis-Undecaprenyl diphosphate + 8 Diphosphate (R06447, EC 2.5.1.31). Catalysed by undecaprenyl diphosphate synthase: AOQ87_01080.

Other genes on the map
* AOQ87_00525: hypothetical protein [K03588; EC 2.4.99.28]

The pathway described above: Peptidoglycan biosynthesis - Candidatus Riesia pediculischaeffi
KEGG pathway rped00550
Class: Metabolism > Glycan biosynthesis and metabolism
